Tyrosine metabolism in unclassified Bacteroides (metagenomic species pangenome msp_0235)
Subsystem of Gut microbiome atlas model msp_0235, a genome-scale metabolic model of unclassified Bacteroides (metagenomic species pangenome msp_0235). It holds 7 reactions.
The model file names no subsystems; reactions are grouped by the subsystem or pathway that their identifiers have in BiGG, VMH, KEGG or MetaCyc, so a group may be only a fragment of its pathway.

1. 3-Fumarylpyruvate acylhydrolase, EC 3.7.1.5
   H2O + 3-Fumarylpyruvate -> Pyruvate + H+ + Fumarate  (cytosol)

2. 4-Hydroxyphenylacetate:CoA ligase (AMP-forming), EC 6.2.1.30, 6.2.1.-
   ATP + CoA + H+ + 4-Hydroxyphenylacetate -> PPi + AMP + 4-Hydroxyphenylacetyl-CoA  (cytosol)

3. 5-carboxymethyl-2-hydroxymuconic-semialdehyde:NAD+ oxidoreductase, EC 1.2.1.45, 1.2.1.60
   H2O + NAD + 5-Carboxymethyl-2-hydroxymuconic semialdehyde -> NADH + 2 H+ + 5-Carboxymethyl-2-hydroxymuconate  (cytosol)

4. 5-Carboxymethyl-2-hydroxymuconate, EC 5.3.3.10
   5-Carboxymethyl-2-hydroxymuconate -> 5-Carboxy-2-oxohept-3-enedioate  (cytosol)

5. 5-Oxopent-3-ene-1,2,5-tricarboxylate carboxy-lyase, EC 4.1.1.68
   H+ + 5-Carboxy-2-oxohept-3-enedioate -> CO2 + 2-Hydroxyhepta-2,4-dienedioate  (cytosol)

6. rxn02885, EC 5.3.3.-
   2-Hydroxyhepta-2,4-dienedioate -> 2-Oxohept-3-enedioate  (cytosol)

7. 5-Carboxymethyl-2-hydroxymuconic-semialdehyde:NADP+ oxidoreductase, EC 1.2.1.45
   H2O + NADP + 5-Carboxymethyl-2-hydroxymuconic semialdehyde -> NADPH + 2 H+ + 5-Carboxymethyl-2-hydroxymuconate  (cytosol)